Protein modification > phosphorylation > TKL protein kinase superfamily > RLCK-VIII receptor-like protein kinase families > receptor-like protein kinase (RLCK-VIII-sis)
Acer truncatum, MapMan bin assignment (PLAZA 5.0)

Identifier: 18.4.1.38.2
Parent bin: Protein modification > phosphorylation > TKL protein kinase superfamily > RLCK-VIII receptor-like protein kinase families

Genes assigned to this bin (1):
- Atru.chr3.3603
